Organism: Colletotrichum higginsianum IMI 349063. Proteins placed by automatic annotation (unreviewed entries).

Member: 2-(3-amino-3-carboxypropyl)histidine synthase (EC 2.5.1.108). Genes: CH63R_10398 (H1VH99)
  L-histidyl-[translation elongation factor 2] + S-adenosyl-L-methionine = 2-[(3S)-amino-3-carboxypropyl]-L-histidyl-[translation elongation factor 2] + S-methyl-5'-thioadenosine + H(+) [RHEA:36783]
Member: diphthine methyl ester synthase (EC 2.1.1.314). Genes: CH63R_13946 (H1UYH6)
  2-[(3S)-amino-3-carboxypropyl]-L-histidyl-[translation elongation factor 2] + 4 S-adenosyl-L-methionine = diphthine methyl ester-[translation elongation factor 2] + 4 S-adenosyl-L-homocysteine + 3 H(+) [RHEA:42652]
Member. Genes: CH63R_10543 (H1VZ24)
  [3Fe-4S](1+)-[protein] + Fe(2+)-[Dph3] = [3Fe-4S](0)-[protein] + Fe(3+)-[Dph3] [RHEA:71235]
  2 [3Fe-4S](0)-[protein] + 2 Fe(2+)-[Dph3] + NADH = 2 [4Fe-4S](1+)-[protein] + 2 [Dph3] + NAD(+) + H(+) [RHEA:71239]
Other members. Genes: CH63R_00788 (H1V5L4), CH63R_14203 (A0A1B7XT92)

Pathway: peptidyl-diphthamide biosynthesis (protein modification) in Colletotrichum higginsianum IMI 349063.
